# D-Amino acid metabolism - Streptococcus suis D12 (serotype 9)
KEGG pathway ssk00470
Organism: Streptococcus suis D12 (serotype 9) (Prokaryotes > Bacteria > Bacilli > Streptococcus)
Genes are placed on KEGG's reference pathway by orthology. The organism may not use every step.
Class: Metabolism > Metabolism of other amino acids

## Reactions
* L-Alanine <=> D-Alanine (R00401, EC 5.1.1.1). Catalysed by alanine racemase: alr (SSUD12_1775).
* D-Alanine => D-Alanyl-D-alanine. ATP + 2 D-Alanine <=> ADP + Orthophosphate + D-Alanyl-D-alanine (R01150, EC 6.3.2.4). Catalysed by D-alanine-D-alanine ligase: ddlA (SSUD12_0601).
* D-Alanine => O-D-Alanyl-poly(ribitol phosphate). ATP + D-Alanine + Poly(ribitol phosphate) <=> AMP + Diphosphate + O-D-Alanyl-poly(ribitol phosphate) (R02718, EC 6.1.1.13). Catalysed by D-alanine--poly(phosphoribitol) ligase subunit 1: SSUD12_1232; D-alanine--poly(phosphoribitol) ligase subunit 2: SSUD12_1230.
* D-Glutamate => UDP-N-acetylmuramoyl-L-alanyl-D-glutamate. ATP + UDP-N-acetylmuramoyl-L-alanine + D-Glutamate <=> ADP + Orthophosphate + UDP-N-acetylmuramoyl-L-alanyl-D-glutamate (R02783, EC 6.3.2.9). Catalysed by UDP-N-acetylmuramoylalanine--D-glutamate ligase: murD (SSUD12_0451).
* L-Glutamate <=> D-Glutamate (R00260, EC 5.1.1.3). Catalysed by glutamate racemase: glr (SSUD12_1683).
* meso-2,6-Diaminoheptanedioate => L-Lysine. meso-2,6-Diaminoheptanedioate <=> L-Lysine + CO2 (R00451, EC 4.1.1.20). Catalysed by diaminopimelate decarboxylase: SSUD12_1685.

## Compounds on the reference map, across all species
Pyruvate; L-Glutamate; 2-Oxoglutarate; Oxaloacetate; Glycine; L-Alanine; L-Lysine; L-Aspartate; L-Arginine; L-Glutamine; L-Serine; L-Methionine; L-Ornithine; L-Phenylalanine; Acetaldehyde; L-Cysteine; D-Alanine; Putrescine; L-Histidine; L-Proline; Phenylpyruvate; L-Threonine; D-Glutamate; D-Aspartate; 5-Aminopentanoate; 2,5-Dioxopentanoate; D-Ornithine; N-Acetyl-L-glutamate; LL-2,6-Diaminoheptanedioate; meso-2,6-Diaminoheptanedioate; UDP-N-acetylmuramoyl-L-alanyl-D-glutamate; D-Lysine; D-Serine; D-Proline; D-Arginine; D-Cysteine; D-Glutamine; D-Threonine; D-Methionine; D-Alanyl-D-alanine; 5-Amino-2-oxopentanoic acid; Hydroxyproline; 4-Methylthio-2-oxobutanoic acid; Bacitracin; Cadaverine; D-Lombricine; 5-Oxo-D-proline; D-Phenylalanine; N-Phospho-D-lombricine; 6-Amino-2-oxohexanoate; 2-Amino-4-oxopentanoic acid; cis-4-Hydroxy-D-proline; 1-Pyrroline-2-carboxylate; 5-Guanidino-2-oxopentanoate; 5-D-Glutamyl-D-glutamyl-peptide; (2R,4S)-2,4-Diaminopentanoate; O-D-Alanyl-poly(ribitol phosphate); 1-Pyrroline-4-hydroxy-2-carboxylate; D-Alanyl-alanyl-poly(glycerolphosphate); (2R,5S)-2,5-Diaminohexanoate; N-Acetyl-D-phenylalanine; 2-Amino-5-oxohexanoate; Linatine; 2-Oxo-4-hydroxy-5-aminovalerate; Pyrrole-2-carboxylate; D-Histidine; Staphylopine; (2S)-2-Amino-4-{[(1R)-1-carboxy-2-(1H-imidazol-4-yl)ethyl]amino}butanoate; N-Acetyl-D-glutamate

## Related pathways
* Glycolysis / Gluconeogenesis; Citrate cycle (TCA cycle); Alanine, aspartate and glutamate metabolism; Glycine, serine and threonine metabolism; Cysteine and methionine metabolism; Lysine biosynthesis; Lysine degradation; Arginine and proline metabolism; Phenylalanine metabolism; Peptidoglycan biosynthesis; Pyruvate metabolism
